Organism: Nonomuraea fuscirosea. Proteins placed by automatic annotation (unreviewed entries).

Sub-pathway: AMP from IMP
Step 1 of 2: adenylosuccinate synthase (EC 6.3.4.4). Genes: purA (B0I32_118227, A0A2T0MQ04)
  IMP + L-aspartate + GTP = N(6)-(1,2-dicarboxyethyl)-AMP + GDP + phosphate + 2 H(+) [RHEA:15753]
Step 2 of 2: adenylosuccinate lyase (EC 4.3.2.2). Genes: B0I32_106150 (A0A2T0N205)
  N(6)-(1,2-dicarboxyethyl)-AMP = fumarate + AMP [RHEA:16853]
  (2S)-2-[5-amino-1-(5-phospho-beta-D-ribosyl)imidazole-4-carboxamido]succinate = 5-amino-1-(5-phospho-beta-D-ribosyl)imidazole-4-carboxamide + fumarate [RHEA:23920]

Pathway: AMP biosynthesis via de novo pathway (purine metabolism) in Nonomuraea fuscirosea.
